1-deoxy-D-xylulose 5-phosphate biosynthesis in Mucilaginibacter ginsenosidivorax

Class: Metabolic intermediate biosynthesis. Proteins placed by automatic annotation (unreviewed entries).

Sub-pathway: 1-deoxy-D-xylulose 5-phosphate from D-glyceraldehyde 3-phosphate and pyruvate
Step 1 of 1: 1-deoxy-D-xylulose-5-phosphate synthase (EC 2.2.1.7). Genes: dxs (FSB76_17760, A0A5B8W9H1)
  D-glyceraldehyde 3-phosphate + pyruvate + H(+) = 1-deoxy-D-xylulose 5-phosphate + CO2 [RHEA:12605]
